# Burkholderiales bacterium GJ-E10

Carbohydrate-active enzymes of this genome, by CAZy family (locus or protein name [GenBank protein]).
Taxonomy ID: 1469502
Lineage: cellular organisms; Bacteria; Pseudomonadati; Pseudomonadota; Betaproteobacteria; Burkholderiales; unclassified Burkholderiales
Glycoside Hydrolases (GH) in 17 proteins; GlycosylTransferases (GT) in 56 proteins; Carbohydrate Esterases (CE) in 1 proteins; Carbohydrate-Binding Modules (CBM) in 3 proteins

GH3 (1): E1O_17670 [BAP88898.1]
GH15 (2): E1O_11080 (fragment) [BAP88239.1]; E1O_28400 [BAP89971.1]
GH23 (3): E1O_26730 [BAP89804.1]; E1O_00160 [BAP87147.1]; E1O_30800 [BAP90211.1]
GH23+CBM50+CBM50 (1): E1O_01310 [BAP87262.1]
GH24 (1): E1O_17010 [BAP88832.1]
GH57 (1): E1O_07850 [BAP87916.1]
GH77 (1): E1O_07840 [BAP87915.1]
GH186 (1): E1O_11650 [BAP88296.1]
GHnc (5): E1O_18850 [BAP89016.1]; E1O_19790 [BAP89110.1]; E1O_01520 (fragment) [BAP87283.1]; E1O_12080 [BAP88339.1]; E1O_29670 [BAP90098.1]
GT1 (3): E1O_07920 [BAP87923.1]; E1O_12500 [BAP88381.1]; E1O_17090 [BAP88840.1]
GT2 (16): E1O_04540 [BAP87585.1]; E1O_05570 [BAP87688.1]; E1O_11660 [BAP88297.1]; E1O_18680 [BAP88999.1]; E1O_20890 [BAP89220.1]; E1O_20920 [BAP89223.1]; E1O_20940 [BAP89225.1]; E1O_22640 [BAP89395.1]; E1O_24590 [BAP89590.1]; E1O_25130 [BAP89644.1]; E1O_03350 (fragment) [BAP87466.1]; E1O_03400 (fragment) [BAP87471.1]; E1O_20370 [BAP89168.1]; E1O_20900 [BAP89221.1]; E1O_22470 [BAP89378.1]; E1O_22550 (fragment) [BAP89386.1]
GT4 (12): E1O_07930 [BAP87924.1]; E1O_07940 [BAP87925.1]; E1O_08210 [BAP87952.1]; E1O_08260 [BAP87957.1]; E1O_08270 [BAP87958.1]; E1O_09070 [BAP88038.1]; E1O_12550 [BAP88386.1]; E1O_12900 [BAP88421.1]; E1O_20950 [BAP89226.1]; E1O_30200 [BAP90151.1]; E1O_30420 [BAP90173.1]; E1O_24250 [BAP89556.1]
GT5 (1): E1O_07870 [BAP87918.1]
GT9 (3): E1O_08000 [BAP87931.1]; E1O_20910 [BAP89222.1]; E1O_20860 [BAP89217.1]
GT19 (1): E1O_15410 [BAP88672.1]
GT20 (1): E1O_28420 [BAP89973.1]
GT21 (1): E1O_05360 [BAP87667.1]
GT25 (2): E1O_23180 [BAP89449.1]; E1O_27700 [BAP89901.1]
GT28 (1): E1O_23650 [BAP89496.1]
GT30 (1): E1O_07990 [BAP87930.1]
GT35 (3): E1O_02850 [BAP87416.1]; E1O_08010 [BAP87932.1]; E1O_28280 [BAP89959.1]
GT41 (1): E1O_24210 [BAP89552.1]
GT51 (1): E1O_30290 [BAP90160.1]
GT83 (1): E1O_20750 [BAP89206.1]
GT104 (1): E1O_07430 [BAP87874.1]
GT107 (1): E1O_12540 [BAP88385.1]
GT119 (2): E1O_29680 [BAP90099.1]; E1O_23660 [BAP89497.1]
GT121 (2): E1O_20960 [BAP89227.1]; E1O_08280 [BAP87959.1]
GTnc (2): E1O_08370 [BAP87968.1]; E1O_08430 [BAP87974.1]
CE11 (1): E1O_23550 (fragment) [BAP89486.1]
CBM48+GH13 (1): E1O_07820 [BAP87913.1]
CBM50 (1): E1O_29290 [BAP90060.1]